A KEGG organism pathway
Organism: Lytechinus variegatus (green sea urchin) (Eukaryotes > Animals > other Deuterostomes > Echinoderms)
Projected from a reference pathway through KEGG orthologs, so not all of it need apply to this organism.

Genes
121408320: NPC intracellular cholesterol transporter 1-like [K12385]
121423580: NPC intracellular cholesterol transporter 1-like isoform X1 [K12385]
121419935: neural cell adhesion molecule 1-like [K06491]
121420039: neural cell adhesion molecule 1-like [K06491]
121420288: fasciclin-2-like [K06491]
121409967: tumor necrosis factor receptor superfamily member 1B-like [K02583]
121423965: tumor necrosis factor receptor superfamily member 16-like [K02583]
121409110: perlucin-like protein [K06563]
121414720: lactose-binding lectin l-2-like [K06563]
121424079: perlucin-like protein [K06563]
121425853: C-type lectin-like [K06563]
121428384: perlucin-like protein [K06563]

This pathway is Virion - Ebolavirus, Lyssavirus and Morbillivirus - Lytechinus variegatus (green sea urchin).
KEGG pathway lvg03265
Class: Genetic Information Processing > Information processing in viruses
